LTF
Organism: Homo sapiens
Evidence: text mining, prediction, high-throughput screens or automatic expansion of pathway diagrams; not curated as such by hand
Identifier: P02788
Protein name: Lactotransferrin

Text-mined or predicted regulation:
- KLF5 (Krueppel-like factor 5) induces transcription of LTF [ExTRI; PMID 10572182]
- NCOA1 (Nuclear receptor coactivator 1) induces transcription of LTF [GEREDB; PMID 15525592]
- NCOA3 (Nuclear receptor coactivator 3) induces transcription of LTF [GEREDB; PMID 15525592]
- NFKB1 complex induces transcription of LTF [ExTRI; PMID 20155437]
- NFKB1+NFKB2 complex induces transcription of LTF [ExTRI; PMID 20155437]
- NFKB1+REL complex induces transcription of LTF [ExTRI; PMID 20155437]
- NFKB1+RELA complex induces transcription of LTF [ExTRI; PMID 20155437]
- NFKB1+RELB complex induces transcription of LTF [ExTRI; PMID 20155437]
- NFKB2 complex induces transcription of LTF [ExTRI; PMID 20155437]
- NFKB2+REL complex induces transcription of LTF [ExTRI; PMID 20155437]
- NFKB2+RELA complex induces transcription of LTF [ExTRI; PMID 20155437]
- NFKB2+RELB complex induces transcription of LTF [ExTRI; PMID 20155437]
- NR5A1 (Steroidogenic factor 1) induces transcription of LTF [GEREDB; PMID 11756570]
- PGR (Progesterone receptor) represses transcription of LTF [GEREDB; PMID 10727250]
- REL complex induces transcription of LTF [ExTRI; PMID 20155437]
- REL (Proto-oncogene c-Rel) induces transcription of LTF [ExTRI; PMID 20155437]
- RELA complex induces transcription of LTF [ExTRI; PMID 20155437]
- RELA+RELB complex induces transcription of LTF [ExTRI; PMID 20155437]
- RELB complex induces transcription of LTF [ExTRI; PMID 20155437]
- REL+RELA complex induces transcription of LTF [ExTRI; PMID 20155437]
- REL+RELB complex induces transcription of LTF [ExTRI; PMID 20155437]
- STAT5A (Signal transducer and activator of transcription 5A) induces transcription of LTF [ExTRI; PMID 9666128]
- SUPT20H (Transcription factor SPT20 homolog) induces transcription of LTF [ExTRI; PMID 9516153]
- TFAP2A (Transcription factor AP-2-alpha) induces transcription of LTF [ExTRI; PMID 9666128]
- Transcription factors without a cited paper, each regulates transcription of LTF: CTCF, FOXP1, GATA3, HNF4A [PAZAR, DoRothEA confidence D]; SOX2, TAL1 [HOCOMOCO, PAZAR, DoRothEA confidence C]; SPI1 [RegNetwork, TRED, DoRothEA confidence D]